L-tyrosine biosynthesis in Streptomyces kaniharaensis

Class: Amino-acid biosynthesis. Proteins placed by automatic annotation (unreviewed entries).

Sub-pathway: (4-hydroxyphenyl)pyruvate from prephenate (NAD(+) route)
Step 1 of 1: prephenate dehydrogenase (EC 1.3.1.12). Genes: F7Q99_21045 (A0A6N7KV27)
  prephenate + NAD(+) = 3-(4-hydroxyphenyl)pyruvate + CO2 + NADH [RHEA:13869]
